MapMan bin: Photosynthesis > photophosphorylation > chlororespiration > NADH dehydrogenase-like (NDH) complex > subcomplex B > component PnsB5/NDH18
Species: Avicennia marina
Database: MapMan bin assignment (PLAZA 5.0)
Identifier: 1.1.8.1.3.5
Parent bin: Photosynthesis > photophosphorylation > chlororespiration > NADH dehydrogenase-like (NDH) complex > subcomplex B

Genes assigned to this bin (1):
- MSTRG.4087
